MapMan bin: Cytoskeleton organisation > nuclear dynamics > nuclear shape determination > CRWN-interacting protein (KAKU4)
Species: Oropetium thomaeum
Database: MapMan bin assignment (PLAZA 5.0)
Identifier: 20.4.3.2
Parent bin: Cytoskeleton organisation > nuclear dynamics > nuclear shape determination

Genes assigned to this bin (2):
- Ot_Chr2_g15704
- Ot_Chr6_g01923
